Glycerophospholipid metabolism in Gorilla gorilla gorilla
Subsystem of Path2Models BMID000000142517, a genome-scale metabolic model of Gorilla gorilla gorilla. It holds 47 reactions and 86 genes.
The model assigns no subsystems; reactions are grouped by the KEGG pathway of their KEGG reaction, so a group may be only a fragment of its pathway. Arrows are two-way because the pipeline did not curate directions.

1. CDP-diacylglycerol:myo-inositol 3-phosphatidyltransferase, EC 2.7.8.11
   H(+) + CMP + a 1-phosphatidyl-1D-myo-inositol <-> myo-inositol + a CDP-diacylglycerol  (intracellular)
   Genes: CDIPT

2. CTP:phosphatidate cytidyltransferase, EC 2.7.7.41
   H(+) + diphosphate(3-) + a CDP-diacylglycerol <-> H(+) + a 1,2-diacylglycerol-3-phosphate + CTP(3-)  (intracellular)
   Genes: CDS1 or CDS2

3. 1,2-diacyl-sn-glycerol 3-phosphate phosphohydrolase, EC 3.1.3.4, 3.1.3.81
   1,2-diacyl-sn-glycerol + phosphate <-> a 1,2-diacylglycerol-3-phosphate + H2O  (intracellular)
   Genes: LPIN2 or PLPP2 or LPIN3 or LPIN1 or PLPP3 or PLPP1 or DGKI or DGKH or DGKQ or DGKB or DGKA or DGKG or DGKD or DGKZ or DGKE

4. acyl-CoA:1-acyl-sn-glycerol-3-phosphate 2-O-acyltransferase, EC 2.3.1.51
   a 1,2-diacylglycerol-3-phosphate + CoA <-> 1-acyl-sn-glycerol 3-phosphate + acyl-CoA  (intracellular)
   Genes: AGPAT3 or LCLAT1 or MBOAT1 or MBOAT2 or AGPAT1 or AGPAT2

5. acyl-CoA:sn-glycerol-3-phosphate 1-O-acyltransferase, EC 2.3.1.15
   CoA + 1-acyl-sn-glycerol 3-phosphate <-> acyl-CoA + sn-glycerol 3-phosphate(2-)  (intracellular)
   Genes: GPAT4 or GPAM or GPAT2 or GPAT3

6. Acyl-CoA:glycerone-phosphate O-acyltransferase, EC 2.3.1.42
   CoA + 1-acylglycerone 3-phosphate <-> acyl-CoA + glycerone phosphate  (intracellular)
   Genes: GNPAT

7. Acyl-CoA:1-acyl-sn-glycero-3-phosphocholine O-acyltransferase, EC 2.3.1.23, 2.3.1.51
   a 1,2-diacyl-sn-glycero-3-phosphocholine + CoA <-> acyl-CoA + 1-acylglycerophosphocholine  (intracellular)
   Genes: LPCAT1 or LPCAT3 or LPCAT4 or LPCAT2

8. Phosphatidylcholine 2-acylhydrolase, EC 3.1.1.4
   H(+) + fatty acid anion + 1-acylglycerophosphocholine <-> H(+) + a 1,2-diacyl-sn-glycero-3-phosphocholine + H2O  (intracellular)
   Genes: PLA2G12B or PLA2G4C or PLA2G2C or PLA2G3 or PLB1 or LOC101130728 or PLA2G1B or PLA2G4E or PLA2G4F or PLAAT3 or PLA2G4D or PLA2G4A or PLA2G12A or PLA2G2E or 101151175 or PLA2G2A or PLA2G5 or PLA2G2D or PLA2G2F or PLA2G6

9. R07377, EC 2.7.8.-
   3-sn-phosphatidyl-L-serine + choline <-> a 1,2-diacyl-sn-glycero-3-phosphocholine + L-serine  (intracellular)
   Genes: PTDSS1

10. CDP-choline:1,2-diacyl-sn-glycerol cholinephosphotransferase, EC 2.7.8.2
   H(+) + a 1,2-diacyl-sn-glycero-3-phosphocholine + CMP <-> CDP-choline(1-) + 1,2-diacyl-sn-glycerol  (intracellular)
   Genes: CEPT1 or CHPT1

11. ATP:1,2-diacylglycerol 3-phosphotransferase, EC 2.7.1.107
   H(+) + a 1,2-diacylglycerol-3-phosphate + ADP <-> ATP + 1,2-diacyl-sn-glycerol  (intracellular)
   Genes: DGKI or DGKH or DGKQ or DGKB or DGKA or DGKG or DGKD or DGKZ or DGKE or LPIN2 or PLPP2 or LPIN3 or LPIN1 or PLPP3 or PLPP1

12. CDPethanolamine:1,2-diacylglycerol ethanolaminephosphotransferase, EC 2.7.8.1
   H(+) + CMP + sn-glycero-3-phosphoethanolamine zwitterion <-> CDP-ethanolamine(1-) + 1,2-diacyl-sn-glycerol  (intracellular)
   Genes: SELENOI or CEPT1

13. CTP:1,2-diacyl-sn-glycerol 3-phosphotransferase, EC 2.7.1.174
   H(+) + a 1,2-diacylglycerol-3-phosphate + CDP <-> 1,2-diacyl-sn-glycerol + CTP(3-)  (intracellular)
   Genes: LPIN2 or DGKI or PLPP2 or DGKH or DGKQ or DGKB or DGKA or DGKG or LPIN3 or LPIN1 or PLPP3 or DGKD or DGKZ or PLPP1 or DGKE

14. CTP:choline-phosphate cytidylyltransferase, EC 2.7.7.15
   H(+) + choline phosphate + CTP(3-) <-> H(+) + diphosphate(3-) + CDP-choline(1-)  (intracellular)
   Genes: PCYT1A or PCYT1B

15. CTP:ethanolamine-phosphate cytidylyltransferase, EC 2.7.7.14
   H(+) + diphosphate(3-) + CDP-ethanolamine(1-) <-> H(+) + phosphoethanolamine + CTP(3-)  (intracellular)
   Genes: PCYT2

16. ATP:ethanolamine O-phosphotransferase, EC 2.7.1.82
   H(+) + phosphoethanolamine + ADP <-> ethanolamine + ATP  (intracellular)
   Genes: ETNK2 or ETNK1 or CHKB

17. L-1-phosphatidylethanolamine:L-serine phosphatidyltransferase, EC 2.7.8.29
   ethanolamine + 3-sn-phosphatidyl-L-serine <-> sn-glycero-3-phosphoethanolamine zwitterion + L-serine  (intracellular)
   Genes: PTDSS2 or PISD

18. Phosphatidylethanolamine phosphatidohydrolase, EC 3.1.4.4
   H2O + sn-glycero-3-phosphoethanolamine zwitterion <-> a 1,2-diacylglycerol-3-phosphate + ethanolamine  (intracellular)
   Genes: PLD4 or PLD1 or PLD2 or PLD3

19. Phosphatidylcholine phosphatidohydrolase, EC 3.1.4.4
   H(+) + a 1,2-diacylglycerol-3-phosphate + choline <-> a 1,2-diacyl-sn-glycero-3-phosphocholine + H2O  (intracellular)
   Genes: PLD4 or PLD1 or PLD2 or PLD3

20. Phosphatidylcholine 1-acylhydrolase, EC 3.1.1.32
   H(+) + 2-acylglycerophosphocholine + fatty acid anion <-> H(+) + a 1,2-diacyl-sn-glycero-3-phosphocholine + H2O  (intracellular)
   Genes: PLAAT3

21. S-Adenosyl-L-methionine:phosphatidyl-N-dimethylethanolamine N-methyltransferase, EC 2.1.1.16, 2.1.1.71
   H(+) + a 1,2-diacyl-sn-glycero-3-phosphocholine + S-adenosyl-L-homocysteine <-> S-adenosyl-L-methionine + phosphatidyl-N,N-dimethylethanolamine  (intracellular)
   Genes: 101129284

22. S-Adenosyl-L-methionine:phosphatidyl-N-methylethanolamine N-methyltransferase, EC 2.1.1.16, 2.1.1.71
   H(+) + S-adenosyl-L-homocysteine + phosphatidyl-N,N-dimethylethanolamine <-> S-adenosyl-L-methionine + phosphatidyl-N-methylethanolamine  (intracellular)
   Genes: 101129284

23. S-Adenosyl-L-methionine:phosphatidylethanolamine N-methyltransferase, EC 2.1.1.17
   H(+) + S-adenosyl-L-homocysteine + phosphatidyl-N-methylethanolamine <-> S-adenosyl-L-methionine + sn-glycero-3-phosphoethanolamine zwitterion  (intracellular)
   Genes: 101129284

24. Phosphatidylethanolamine 2-acylhydrolase, EC 3.1.1.4
   H2O + sn-glycero-3-phosphoethanolamine zwitterion <-> H(+) + fatty acid anion + 1-acyl-sn-glycero-3-phosphoethanolamine  (intracellular)
   Genes: PLA2G12B or PLA2G4C or PLA2G2C or PLA2G3 or PLB1 or LOC101130728 or PLA2G1B or PLA2G4E or PLA2G4F or PLAAT3 or PLA2G4D or PLA2G4A or PLA2G12A or PLA2G2E or 101151175 or PLA2G2A or PLA2G5 or PLA2G2D or PLA2G2F or PLA2G6

25. Phosphatidylserine 1-acylhydrolase, EC 3.1.1.32
   H2O + 3-sn-phosphatidyl-L-serine <-> 2-acyl-sn-glycero-3-phosphoserine + fatty acid anion  (intracellular)
   Genes: PLAAT3

26. Phosphatidylethanolamine 1-acylhydrolase, EC 3.1.1.32
   H2O + sn-glycero-3-phosphoethanolamine zwitterion <-> H(+) + fatty acid anion + 2-acyl-sn-glycero-3-phosphoethanolamine  (intracellular)
   Genes: PLAAT3

27. 1-Acyl-sn-glycero-3-phosphoethanolamine aldehydohydrolase, EC 3.1.1.5
   H2O + 1-acyl-sn-glycero-3-phosphoethanolamine <-> H(+) + sn-glycero-3-phosphoethanolamine zwitterion + fatty acid anion  (intracellular)
   Genes: PLB1 or PNPLA6 or LYPLA1

28. L-2-Lysophosphatidylethanolamine aldehydohydrolase, EC 3.1.1.5
   H2O + 2-acyl-sn-glycero-3-phosphoethanolamine <-> sn-glycero-3-phosphoethanolamine zwitterion + fatty acid anion  (intracellular)
   Genes: PLB1 or PNPLA6 or LYPLA2

29. R02744, EC 3.1.1.5
   H2O + 2-acylglycerophosphocholine <-> H(+) + L-alpha-glycerophosphocholine + fatty acid anion  (intracellular)
   Genes: PLB1 or PNPLA6 or LYPLA2

30. 1-Acyl-sn-glycero-3-phosphocholine acylhydrolase, EC 3.1.1.4, 3.1.1.5
   H2O + 1-acylglycerophosphocholine <-> L-alpha-glycerophosphocholine + fatty acid anion  (intracellular)
   Genes: PLB1 or PLA2G15 or PNPLA6 or LYPLA1

31. Acyl-CoA:1-acyl-sn-glycero-3-phosphoethanolamine O-acyltransferase, EC 2.3.1.23, 2.3.1.51
   CoA + sn-glycero-3-phosphoethanolamine zwitterion <-> acyl-CoA + 1-acyl-sn-glycero-3-phosphoethanolamine  (intracellular)
   Genes: MBOAT1 or LPCAT3 or LPCAT4 or MBOAT2

32. acyl-CoA:1-acyl-sn-glycero-3-phosphoinositol O-acyltransferase, EC 2.3.1.-, 2.3.1.51
   CoA + a 1-phosphatidyl-1D-myo-inositol <-> acyl-CoA + 1-acylglycerophosphoinositol  (intracellular)
   Genes: AGPAT3 or LCLAT1 or MBOAT7

33. R09037, EC 2.3.1.-
   CoA + a cardiolipin <-> a monolysocardiolipin + acyl-CoA  (intracellular)
   Genes: LCLAT1 or TAFAZZIN or TAFAZZIN

34. acyl-CoA:1-acyl-sn-glycero-3-phosphoglycerol O-acyltransferase, EC 2.3.1.-, 2.3.1.51
   CoA + sn-glycerol 3-phosphate(2-) <-> acyl-CoA + 1-acyl-sn-glycero-3-phosphoglycerol  (intracellular)
   Genes: LPCAT1 or LPGAT1 or LCLAT1 or LPCAT4 or LPCAT2

35. acyl-CoA:1-acyl-sn-glycero-3-phosphoserine O-acyltransferase, EC 2.3.1.-, 2.3.1.51
   CoA + 3-sn-phosphatidyl-L-serine <-> 1-acyl-sn-glycero-3-phosphoserine + acyl-CoA  (intracellular)
   Genes: MBOAT1 or LPCAT3 or LPCAT4 or MBOAT2

36. Phsophatidyl-L-serine carboxy-lyase, EC 4.1.1.65
   H(+) + 3-sn-phosphatidyl-L-serine <-> CO(2) + sn-glycero-3-phosphoethanolamine zwitterion  (intracellular)
   Genes: PISD or PTDSS2

37. Phosphoethanolamine phosphohydrolase, EC 3.1.3.75
   ethanolamine + phosphate <-> phosphoethanolamine + H2O  (intracellular)
   Genes: PHOSPHO1

38. sn-Glycerol-3-phosphate:NAD+ 2-oxidoreductase, EC 1.1.1.261, 1.1.1.8, 1.1.1.94
   H(+) + NADH(2-) + glycerone phosphate <-> sn-glycerol 3-phosphate(2-) + NAD(+)  (intracellular)
   Genes: GPD1 or GPD1L

39. sn-Glycerol-3-phosphate:(acceptor) 2-oxidoreductase, EC 1.1.5.3, 1.1.99.5
   H(+) + sn-glycerol 3-phosphate(2-) + FAD <-> H(+) + FADH2 + glycerone phosphate  (intracellular)
   Genes: GPD2

40. CDPglycerol phosphoglycerohydrolase, EC 3.6.1.16
   H2O + CDP-glycerol(2-) <-> 2 H(+) + CMP + sn-glycerol 3-phosphate(2-)  (intracellular)
   Genes: ADPRM

41. CDP-diacylglycerol:sn-glycerol-3-phosphate 3-phosphatidyltransferase, EC 2.7.8.5
   H(+) + CMP + 3-(3-sn-phosphatidyl)-sn-glycerol 1-phosphate <-> a CDP-diacylglycerol + sn-glycerol 3-phosphate(2-)  (intracellular)
   Genes: 101124570

42. CDP-diacylglycerol:phosphatidylglycerol 3-phosphatidyltransferase, EC 2.7.8.-, 2.7.8.5
   H(+) + CMP + a cardiolipin <-> a CDP-diacylglycerol + sn-glycerol 3-phosphate(2-)  (intracellular)
   Genes: CRLS1

43. R07390, EC 2.7.8.-
   alditol + a cardiolipin <-> 2 sn-glycerol 3-phosphate(2-)  (intracellular)
   Genes: CRLS1

44. ATP:choline phosphotransferase, EC 2.7.1.32
   H(+) + choline phosphate + ADP <-> ATP + choline  (intracellular)
   Genes: CHKB or PHOSPHO1

45. Acetylcholine aectylhydrolase, EC 3.1.1.7, 3.1.1.8
   H2O + acetylcholine <-> H(+) + acetate + choline  (intracellular)
   Genes: ACHE

46. Acetyl-CoA:choline O-acetyltransferase, EC 2.3.1.6
   CoA + acetylcholine <-> acetyl-CoA(4-) + choline  (intracellular)
   Genes: CHAT

47. Phosphocholine phosphohydrolase, EC 2.7.7.15, 3.1.3.75
   H2O + choline phosphate <-> phosphate + choline  (intracellular)
   Genes: PHOSPHO1 or CHKB

Genes: LPIN2, PLPP2, LPIN3, LPIN1, PLPP3, PLPP1, DGKI, DGKH, DGKQ, DGKB, DGKA, DGKG, DGKD, DGKZ, DGKE, AGPAT3, LCLAT1, MBOAT1, MBOAT2, AGPAT1, AGPAT2, GPAT4, GPAM, GPAT2, GPAT3, CDIPT, PTDSS2, PISD, PTDSS1, GNPAT, LPCAT1, LPCAT3, LPCAT4, LPCAT2, CEPT1, CHPT1, PCYT1A, PCYT1B, CHKB, PHOSPHO1, ACHE, CHAT, PCYT2, ETNK2, ETNK1, PLAAT3, PLA2G12B, PLA2G4C, PLA2G2C, PLA2G3, PLB1, LOC101130728, PLA2G1B, PLA2G4E, PLA2G4F, PLA2G4D, PLA2G4A, PLA2G12A, PLA2G2E, 101151175, PLA2G2A, PLA2G5, PLA2G2D, PLA2G2F, PLA2G6, PLD4, PLD1, PLD2, PLD3, GPD1, GPD1L, GPD2, SELENOI, PNPLA6, LYPLA1, LYPLA2, CDS1, CDS2, ADPRM, PLA2G15, 101129284, 101124570, CRLS1, MBOAT7, TAFAZZIN, LPGAT1